# LOC106294769 targets

Organism: Brassica oleracea
Source: PlantRegMap
Method: promoter motif matches that lie in conserved elements or pass the FunTFBS conservation filter

Targets with a functional binding site (FunTFBS) (25):
LOC106293753, LOC106294479, LOC106295281, LOC106296339, LOC106296710, LOC106302587, LOC106302886, LOC106304046, LOC106307608, LOC106308180, LOC106311884, LOC106312958, LOC106317290, LOC106317486, LOC106317829, LOC106318475, LOC106319691, LOC106326513, LOC106326854, LOC106326856, LOC106337018, LOC106342573, LOC106342860, LOC106343246, LOC106344994

Targets with a motif in a conserved element (175):
LOC106293498, LOC106294228, LOC106294229, LOC106294654, LOC106294834, LOC106295142, LOC106296216, LOC106296321, LOC106296740, LOC106296854, LOC106296981, LOC106298692, LOC106299022, LOC106299046, LOC106299133, LOC106299535, LOC106299790, LOC106300064, LOC106300359, LOC106300589, LOC106300613, LOC106300724, LOC106300872, LOC106300876, LOC106301166,
LOC106301545, LOC106301656, LOC106301742, LOC106301767, LOC106301921, LOC106301978, LOC106302942, LOC106303754, LOC106303827, LOC106304839, LOC106305092, LOC106305113, LOC106305237, LOC106305306, LOC106305407, LOC106305575, LOC106305779, LOC106305866, LOC106306101, LOC106306123, LOC106306171, LOC106306474, LOC106306989, LOC106307578, LOC106307794,
LOC106307862, LOC106308216, LOC106308326, LOC106308348, LOC106309050, LOC106309134, LOC106309431, LOC106309764, LOC106310117, LOC106310149, LOC106310610, LOC106310939, LOC106311205, LOC106311412, LOC106311591, LOC106311792, LOC106312037, LOC106312523, LOC106312891, LOC106312990, LOC106313008, LOC106313108, LOC106313129, LOC106313229, LOC106313573,
LOC106313605, LOC106313657, LOC106313881, LOC106314970, LOC106315569, LOC106315744, LOC106315748, LOC106316357, LOC106316432, LOC106317510, LOC106317544, LOC106317595, LOC106318094, LOC106318163, LOC106318230, LOC106318245, LOC106318780, LOC106318969, LOC106319071, LOC106319101, LOC106319315, LOC106319425, LOC106320090, LOC106320130, LOC106322580,
LOC106322678, LOC106322735, LOC106322980, LOC106322996, LOC106324174, LOC106324347, LOC106324616, LOC106325068, LOC106325150, LOC106325674, LOC106325801, LOC106325834, LOC106325963, LOC106326064, LOC106326119, LOC106326312, LOC106326406, LOC106326693, LOC106326776, LOC106327454, LOC106327494, LOC106327820, LOC106327889, LOC106328171, LOC106328485,
LOC106328759, LOC106328818, LOC106328853, LOC106329164, LOC106329261, LOC106329569, LOC106329690, LOC106329970, LOC106330162, LOC106330364, LOC106330916, LOC106331385, LOC106331437, LOC106331539, LOC106331846, LOC106332285, LOC106332987, LOC106333312, LOC106333437, LOC106333744, LOC106333933, LOC106334476, LOC106334965, LOC106335172, LOC106335889,
LOC106335951, LOC106336218, LOC106336234, LOC106336865, LOC106336928, LOC106337174, LOC106337350, LOC106338065, LOC106338629, LOC106338787, LOC106341057, LOC106341096, LOC106341951, LOC106342291, LOC106343641, LOC106343642, LOC106343678, LOC106344828, LOC106344837, LOC106344879, matR, TRNAG-UCC, TRNAH-GUG, TRNAR-CCU, TRNAS-UGA

Product: transcription factor GAMYB
